Pathway: Cysteine and methionine metabolism - Pseudomonas synxantha LBUM223
KEGG pathway pfb00270
Organism: Pseudomonas synxantha LBUM223 (Prokaryotes > Bacteria > other Gammaproteobacteria > Pseudomonas)
Genes are placed on KEGG's reference pathway by orthology. The organism may not use every step.
Class: Metabolism > Amino acid metabolism

Cysteine biosynthesis, serine => cysteine (module M00021, complete in this genome):
1. L-Serine <=> O-Acetyl-L-serine. L-Serine + Acetyl-CoA <=> O-Acetyl-L-serine + CoA (R00586, EC 2.3.1.30). Catalysed by serine O-acetyltransferase: VO64_1952, VO64_3301, VO64_4913.
2. O-Acetyl-L-serine + Hydrogen sulfide => L-Cysteine. O-Acetyl-L-serine + Hydrogen sulfide <=> L-Cysteine + Acetate (R00897, EC 2.5.1.47). Catalysed by cysteine synthase: VO64_4681, VO64_4914.

Cysteine biosynthesis, homocysteine + serine => cysteine (module M00338, complete in this genome):
1. L-Serine + L-Homocysteine => L-Cystathionine. L-Serine + L-Homocysteine <=> L-Cystathionine + H2O (R01290, EC 4.2.1.22). Catalysed by cystathionine beta-synthase: VO64_0543.
2. L-Cystathionine <=> L-Cysteine. L-Cystathionine + H2O <=> L-Cysteine + Ammonia + 2-Oxobutanoate (R01001, EC 4.4.1.1). Catalysed by cystathionine gamma-lyase: VO64_0544.

Methionine biosynthesis, aspartate => homoserine => methionine (module M00017, partly present):
1. L-Aspartate => 4-Phospho-L-aspartate. ATP + L-Aspartate <=> ADP + 4-Phospho-L-aspartate (R00480, EC 2.7.2.4). Catalysed by aspartate kinase: VO64_1597.
2. 4-Phospho-L-aspartate => L-Aspartate 4-semialdehyde. L-Aspartate 4-semialdehyde + Orthophosphate + NADP+ <=> 4-Phospho-L-aspartate + NADPH + H+ (R02291, EC 1.2.1.11). Catalysed by aspartate-semialdehyde dehydrogenase: VO64_1270.
3. L-Aspartate 4-semialdehyde <=> L-Homoserine. L-Homoserine + NAD+ <=> L-Aspartate 4-semialdehyde + NADH + H+ (R01773, EC 1.1.1.3). Catalysed by homoserine dehydrogenase: VO64_0209, VO64_1880. Alternatively: L-Homoserine + NADP+ <=> L-Aspartate 4-semialdehyde + NADPH + H+ (R01775, EC 1.1.1.3). Catalysed by homoserine dehydrogenase: VO64_0209, VO64_1880.
4. L-Homoserine <=> O-Succinyl-L-homoserine. Succinyl-CoA + L-Homoserine <=> CoA + O-Succinyl-L-homoserine (R01777, EC 2.3.1.46). Catalysed by homoserine O-acetyltransferase/O-succinyltransferase: VO64_2652.
5. O-Succinyl-L-homoserine => L-Cystathionine. Reaction R03260. No gene is listed for this step.
6. From the product of step 3: L-Homoserine => O-Phospho-L-homoserine. Reaction R01771. No gene is listed for this step.
7. O-Phospho-L-homoserine => L-Cystathionine. Reaction R13363. No gene is listed for this step.
8. L-Cystathionine => L-Homocysteine. L-Cystathionine + H2O <=> L-Homocysteine + Ammonia + Pyruvate (R01286, EC 4.4.1.13). Catalysed by cysteine-S-conjugate beta-lyase: VO64_0116.
9. L-Homocysteine => L-Methionine. 5-Methyltetrahydrofolate + L-Homocysteine <=> Tetrahydrofolate + L-Methionine (R00946, EC 2.1.1.13). Catalysed by 5-methyltetrahydrofolate--homocysteine methyltransferase: VO64_5751. Alternatively: 5-Methyltetrahydropteroyltri-L-glutamate + L-Homocysteine <=> Tetrahydropteroyltri-L-glutamate + L-Methionine (R04405, EC 2.1.1.14). Catalysed by 5-methyltetrahydropteroyltriglutamate--homocysteine methyltransferase: VO64_5668.

Methionine degradation (module M00035, partly present):
1. L-Methionine => S-Adenosyl-L-methionine. Orthophosphate + Diphosphate + S-Adenosyl-L-methionine <=> ATP + L-Methionine + H2O (R00177, EC 2.5.1.6). Catalysed by S-adenosylmethionine synthetase: VO64_2594.
2. S-Adenosyl-L-methionine => S-Adenosyl-L-homocysteine. Reaction R04858. No gene is listed for this step.
3. S-Adenosyl-L-homocysteine => L-Homocysteine. S-Adenosyl-L-homocysteine + H2O <=> Adenosine + L-Homocysteine (R00192, EC 3.13.2.1). Catalysed by adenosylhomocysteinase: VO64_2604.
4. L-Serine + L-Homocysteine => L-Cystathionine. Reaction R01290 (VO64_0543), as in step 1 of module M00338.

Further reactions:
- 5'-Methylthioadenosine => S-Methyl-5-thio-D-ribose 1-phosphate. 5'-Methylthioadenosine + Orthophosphate <=> Adenine + S-Methyl-5-thio-D-ribose 1-phosphate (R01402, EC 2.4.2.28). Catalysed by purine-nucleoside/S-methyl-5'-thioadenosine phosphorylase / adenosine deaminase: VO64_3780, VO64_3862.
- S-Methyl-5-thio-D-ribose 1-phosphate <=> S-Methyl-5-thio-D-ribulose 1-phosphate (R04420, EC 5.3.1.23). Catalysed by methylthioribose-1-phosphate isomerase: VO64_4763.
- 1,2-Dihydroxy-5-(methylthio)pent-1-en-3-one => 4-Methylthio-2-oxobutanoic acid. 1,2-Dihydroxy-5-(methylthio)pent-1-en-3-one + Oxygen <=> 4-Methylthio-2-oxobutanoic acid + Formate (R07364, EC 1.13.11.54). Catalysed by 1,2-dihydroxy-3-keto-5-methylthiopentene dioxygenase: VO64_5196.
- 4-Methylthio-2-oxobutanoic acid => L-Methionine. 4-Methylthio-2-oxobutanoic acid + L-Glutamate <=> L-Methionine + 2-Oxoglutarate (R07396, EC 2.6.1.57). Catalysed by aromatic-amino-acid transaminase: VO64_1284.
- L-Methionine => Methanethiol. L-Methionine + H2O <=> Methanethiol + Ammonia + 2-Oxobutanoate (R00654, EC 4.4.1.11). Catalysed by methionine-gamma-lyase: VO64_0823.
- 5'-Methylthioadenosine => 5'-S-Methyl-5'-thioinosine. 5'-Methylthioadenosine + H2O <=> 5'-S-Methyl-5'-thioinosine + Ammonia (R09660, EC 3.5.4.31). Catalysed by 5-methylthioadenosine/S-adenosylhomocysteine deaminase: VO64_4762.
- S-Adenosyl-L-methionine => N-Acyl-L-homoserine lactone + 5'-Methylthioadenosine. Acyl-[acyl-carrier protein] + S-Adenosyl-L-methionine <=> Acyl-carrier protein + 5'-Methylthioadenosine + N-Acyl-L-homoserine lactone (R08940, EC 2.3.1.184). Catalysed by acyl homoserine lactone synthase: VO64_0332.
- 1,2-Dihydroxy-5-(methylthio)pent-1-en-3-one => 3-(Methylthio)propanoate. 1,2-Dihydroxy-5-(methylthio)pent-1-en-3-one + Oxygen <=> 3-(Methylthio)propanoate + Formate + CO (R07363, EC 1.13.11.53). Catalysed by 1,2-dihydroxy-3-keto-5-methylthiopentene dioxygenase: VO64_5196.
- S-Inosyl-L-homocysteine => S-Adenosyl-L-homocysteine. S-Adenosyl-L-homocysteine + H2O <=> S-Inosyl-L-homocysteine + Ammonia (R00193, EC 3.5.4.28). Catalysed by 5-methylthioadenosine/S-adenosylhomocysteine deaminase: VO64_4762.
- L-Homoserine => O-Acetyl-L-homoserine. Acetyl-CoA + L-Homoserine <=> CoA + O-Acetyl-L-homoserine (R01776, EC 2.3.1.31). Catalysed by homoserine O-acetyltransferase/O-succinyltransferase: VO64_2652.
- 2-Oxobutanoate <=> (S)-2-Aminobutanoate. (S)-2-Aminobutanoate + 2-Oxoglutarate <=> 2-Oxobutanoate + L-Glutamate (R10991, EC 2.6.1.42). Catalysed by branched-chain amino acid aminotransferase: VO64_1049.
- (S)-2-Aminobutanoate => gamma-L-Glutamyl-L-2-aminobutyrate. ATP + L-Glutamate + (S)-2-Aminobutanoate <=> ADP + Orthophosphate + gamma-L-Glutamyl-L-2-aminobutyrate (R10993, EC 6.3.2.2). Catalysed by glutamate---cysteine ligase: VO64_3308.
- O-Succinyl-L-homoserine => L-Homocysteine. O-Succinyl-L-homoserine + Hydrogen sulfide <=> L-Homocysteine + Succinate (R01288, EC 2.5.1.-). Catalysed by O-succinylhomoserine sulfhydrylase: VO64_1260.
- L-Cysteine <=> Pyruvate. L-Cysteine + H2O <=> Hydrogen sulfide + Pyruvate + Ammonia (R00782, EC 4.4.1.1, 4.4.1.13, 4.4.1.28). Catalysed by cystathionine gamma-lyase: VO64_0544; cysteine-S-conjugate beta-lyase: VO64_0116; L-cysteine desulfidase: VO64_4490.
- 3-Sulfino-L-alanine => 3-Sulfinylpyruvate. 3-Sulfino-L-alanine + 2-Oxoglutarate <=> 3-Sulfinylpyruvate + L-Glutamate (R02619, EC 2.6.1.1). Catalysed by aspartate aminotransferase: VO64_5075.
- Mercaptopyruvate => Pyruvate. Mercaptopyruvate + Thioredoxin <=> Hydrogen sulfide + Pyruvate + Thioredoxin disulfide (R03105, EC 2.8.1.2). Catalysed by thiosulfate/3-mercaptopyruvate sulfurtransferase: VO64_2671, VO64_3582.
- L-Cysteine <=> Mercaptopyruvate. L-Cysteine + 2-Oxoglutarate <=> Mercaptopyruvate + Glutamate (R00896, EC 2.6.1.1). Catalysed by aspartate aminotransferase: VO64_5075.
- L-Cysteate <=> 3-Sulfopyruvate. L-Cysteate + 2-Oxoglutarate <=> 3-Sulfopyruvate + L-Glutamate (R02433, EC 2.6.1.1). Catalysed by aspartate aminotransferase: VO64_5075.
- L-Cysteine <=> D-Cysteine (R00903, EC 5.1.1.10). Catalysed by amino-acid racemase: VO64_0376.
- D-Cysteine => Pyruvate. D-Cysteine + H2O <=> Hydrogen sulfide + Ammonia + Pyruvate (R01874, EC 4.4.1.15). Catalysed by D-cysteine desulfhydrase: VO64_3300.
- L-Cystine => Thiocysteine. L-Cystine + H2O <=> Pyruvate + Ammonia + Thiocysteine (R02408, EC 4.4.1.1, 4.4.1.13). Catalysed by cystathionine gamma-lyase: VO64_0544; cysteine-S-conjugate beta-lyase: VO64_0116.
- L-Serine => Dehydroalanine. L-Serine <=> Dehydroalanine + H2O (R00590, EC 4.3.1.17). Catalysed by L-serine dehydratase: VO64_2564, VO64_4158.
- O-Phospho-L-serine <=> 3-Phosphonooxypyruvate. O-Phospho-L-serine + 2-Oxoglutarate <=> 3-Phosphonooxypyruvate + L-Glutamate (R04173, EC 2.6.1.52). Catalysed by phosphoserine aminotransferase: VO64_4766.
- 3-Phosphonooxypyruvate <=> 3-Phospho-D-glycerate. 3-Phospho-D-glycerate + NAD+ <=> 3-Phosphonooxypyruvate + NADH + H+ (R01513, EC 1.1.1.95). Catalysed by D-3-phosphoglycerate dehydrogenase / 2-oxoglutarate reductase: VO64_2717.
- O-Phospho-L-serine => L-Cysteine. O-Phospho-L-serine + Hydrogen sulfide <=> L-Cysteine + Orthophosphate (R07274, EC 2.5.1.47). Catalysed by cysteine synthase: VO64_4681, VO64_4914.
- O-Acetyl-L-serine => S-Sulfo-L-cysteine. O-Acetyl-L-serine + Thiosulfate <=> S-Sulfo-L-cysteine + Acetate (R03132, EC 2.5.1.144). Catalysed by S-sulfo-L-cysteine synthase (O-acetyl-L-serine-dependent): VO64_5029.
- L-Methionine S-oxide => L-Methionine. L-Methionine + Thioredoxin disulfide + H2O <=> L-Methionine S-oxide + Thioredoxin (R02025, EC 1.8.4.14). Catalysed by L-methionine (R)-S-oxide reductase: VO64_4848.

Modules complete in this genome:
- Cysteine biosynthesis, serine => cysteine (M00021)
- Cysteine biosynthesis, homocysteine + serine => cysteine (M00338)
